CDP-diacylglycerol biosynthesis in Petrocella atlantisensis

Class: Phospholipid metabolism. Proteins placed by automatic annotation (unreviewed entries).

Sub-pathway: CDP-diacylglycerol from sn-glycerol 3-phosphate
Step 3 of 3: phosphatidate cytidylyltransferase (EC 2.7.7.41). Genes: PATL70BA_0430 (A0A3P7P7U0)
  a 1,2-diacyl-sn-glycero-3-phosphate + CTP + H(+) = a CDP-1,2-diacyl-sn-glycerol + diphosphate [RHEA:16229]
